Organism: Pacificibacter marinus. Proteins placed by automatic annotation (unreviewed entries).

Sub-pathway: isocitrate from oxaloacetate
Step 1 of 2: citrate synthase (unknown stereospecificity) (EC 2.3.3.16); citrate (Si)-synthase (EC 2.3.3.1). Genes: gltA_1 (PAM7971_00570, A0A1Y5RKL9)
  oxaloacetate + acetyl-CoA + H2O = citrate + CoA + H(+) [RHEA:16845]
Step 2 of 2: aconitate hydratase (EC 4.2.1.3); 2-methylisocitrate dehydratase (EC 4.2.1.99). Genes: acnA (PAM7971_00619, A0A1Y5RQJ7)
  citrate = D-threo-isocitrate [RHEA:10336]
  (2S,3R)-3-hydroxybutane-1,2,3-tricarboxylate = 2-methyl-cis-aconitate + H2O [RHEA:17941]

Sub-pathway: succinate from succinyl-CoA (ligase route)
Step 1 of 1: succinate--CoA ligase (ADP-forming) (EC 6.2.1.5); succinate--CoA ligase (GDP-forming) (EC 6.2.1.4). Genes: sucD (PAM7971_01586, A0A1Y5SCC6)
  succinate + ATP + CoA = succinyl-CoA + ADP + phosphate [RHEA:17661]
  GTP + succinate + CoA = succinyl-CoA + GDP + phosphate [RHEA:22120]
Step 1 of 1: succinate--CoA ligase (ADP-forming) (EC 6.2.1.5); succinate--CoA ligase (GDP-forming) (EC 6.2.1.4); malate--CoA ligase (EC 6.2.1.9). Genes: sucC (PAM7971_01587, A0A1Y5SCY0)
  succinate + ATP + CoA = succinyl-CoA + ADP + phosphate [RHEA:17661]
  GTP + succinate + CoA = succinyl-CoA + GDP + phosphate [RHEA:22120]
  (S)-malate + ATP + CoA = (S)-malyl-CoA + ADP + phosphate [RHEA:26193]

Sub-pathway: fumarate from succinate (eukaryal route)
Step 1 of 1: succinate dehydrogenase (EC 1.3.5.1). Genes: sdhB (PAM7971_01599, A0A1Y5SBH0), sdhA (PAM7971_01597, A0A1Y5SG30)
  a quinone + succinate = fumarate + a quinol [RHEA:40523]

Sub-pathway: (S)-malate from fumarate
Step 1 of 1: fumarate hydratase (EC 4.2.1.2). Genes: fumC (PAM7971_02707, A0A1Y5T3L7)
  (S)-malate = fumarate + H2O [RHEA:12460]

Not placed at a step:
Other members. Genes: PAM7971_01596 (A0A1Y5SFM4)

Pathway: tricarboxylic acid cycle (carbohydrate metabolism) in Pacificibacter marinus.
